# Phytohormone action > signalling peptides > NCRP (non-cysteine-rich-peptide) category > phytosulfokine activity

Organism: Glycine max
Source: MapMan bin assignment (MapMan store resource 533)

Phytohormone action > signalling peptides > NCRP (non-cysteine-rich-peptide) category > phytosulfokine activity > pythosulfokine precursor polypeptide (PSK) (16):
- glyma.01g195700
- glyma.05g107800
- glyma.06g048200
- glyma.17g233500
- LOC100780113 (phytosulfokines 3)
- LOC100781363 (putative phytosulfokines 6)
- LOC100790518 (putative phytosulfokines 6)
- LOC100792621 (uncharacterized LOC100792621)
- LOC100800220 (phytosulfokines 3)
- LOC100806293 (phytosulfokines)
- LOC100809780 (phytosulfokines)
- LOC102661372 (phytosulfokines 1)
- PSK-GAMMA1 (phytosulfokine-gamma1)
- PSK1 (putative phytosulfokines 6-like)
- PSK3 (putative phytosulfokine peptide)
- PSK5 (phytosulfokines 3-like)

Phytohormone action > signalling peptides > NCRP (non-cysteine-rich-peptide) category > phytosulfokine activity > pythosulfokine peptide receptor (PSKR) (5):
LOC100788443, LOC100789534, LOC100791334, LOC100797812, LOC100807582

Identifier: 11.10.1.2
Parent bin: Phytohormone action > signalling peptides > NCRP (non-cysteine-rich-peptide) category
Child terms with annotated genes: Phytohormone action > signalling peptides > NCRP (non-cysteine-rich-peptide) category > phytosulfokine activity > pythosulfokine precursor polypeptide (PSK) (16); Phytohormone action > signalling peptides > NCRP (non-cysteine-rich-peptide) category > phytosulfokine activity > pythosulfokine peptide receptor (PSKR) (5)
